Organism: Christiangramia fulva. Proteins placed by automatic annotation (unreviewed entries).

Sub-pathway: D-glyceraldehyde 3-phosphate and acetaldehyde from 2-deoxy-alpha-D-ribose 1-phosphate
Step 2 of 2: deoxyribose-phosphate aldolase (EC 4.1.2.4). Genes: deoC (C7S20_03300, A0A2R3Z252)
  2-deoxy-D-ribose 5-phosphate = D-glyceraldehyde 3-phosphate + acetaldehyde [RHEA:12821]

Pathway: 2-deoxy-D-ribose 1-phosphate degradation (carbohydrate degradation) in Christiangramia fulva.
